Lipoic acid metabolism - Olivibacter sp. LS-1
KEGG pathway oli00785
Organism: Olivibacter sp. LS-1 (Prokaryotes > Bacteria > Bacteroidota > Olivibacter)
Projected from a reference pathway through KEGG orthologs, so not all of it need apply to this organism.
Class: Metabolism > Metabolism of cofactors and vitamins

Pyruvate oxidation, pyruvate => acetyl-CoA (module M00307, complete in this genome)
Step 1: Pyruvate + Thiamin diphosphate => 2-(alpha-Hydroxyethyl)thiamine diphosphate. Pyruvate + Thiamin diphosphate <=> 2-(alpha-Hydroxyethyl)thiamine diphosphate + CO2 (R00014, EC 1.2.4.1). Catalysed by pyruvate dehydrogenase E1 component subunit alpha: pdhA (FKG96_02690); pyruvate dehydrogenase E1 component subunit beta: FKG96_03495.
Step 2: 2-(alpha-Hydroxyethyl)thiamine diphosphate + Enzyme N6-(lipoyl)lysine <=> [Dihydrolipoyllysine-residue acetyltransferase] S-acetyldihydrolipoyllysine + Thiamin diphosphate (R03270, EC 1.2.4.1). Catalysed by pyruvate dehydrogenase E1 component subunit alpha: pdhA; pyruvate dehydrogenase E1 component subunit beta: FKG96_03495.
Step 3: [Dihydrolipoyllysine-residue acetyltransferase] S-acetyldihydrolipoyllysine => Acetyl-CoA + Enzyme N6-(dihydrolipoyl)lysine. Acetyl-CoA + Enzyme N6-(dihydrolipoyl)lysine <=> CoA + [Dihydrolipoyllysine-residue acetyltransferase] S-acetyldihydrolipoyllysine (R02569, EC 2.3.1.12). Catalysed by pyruvate dehydrogenase E2 component (dihydrolipoyllysine-residue acetyltransferase): FKG96_02695.
- Alternative to steps 1-3: Pyruvate => Acetyl-CoA. Pyruvate + CoA + NAD+ <=> Acetyl-CoA + CO2 + NADH + H+ (R00209, EC 1.2.1.104). Catalysed by pyruvate dehydrogenase E1 component subunit alpha: pdhA; pyruvate dehydrogenase E1 component subunit beta: FKG96_03495; dihydrolipoyl dehydrogenase: lpdA (FKG96_05390), lpdA (FKG96_14980); pyruvate dehydrogenase E2 component (dihydrolipoyllysine-residue acetyltransferase): FKG96_02695.
Step 4: Enzyme N6-(dihydrolipoyl)lysine <=> Enzyme N6-(lipoyl)lysine. Enzyme N6-(dihydrolipoyl)lysine + NAD+ <=> Enzyme N6-(lipoyl)lysine + NADH + H+ (R07618, EC 1.8.1.4). Catalysed by dihydrolipoyl dehydrogenase: lpdA.

Lipoic acid biosynthesis, plants and bacteria, octanoyl-ACP => dihydrolipoyl-E2/H (module M00881, complete in this genome)
Step 1: Octanoyl-[acp] => [Lipoyl-carrier protein E2]-N6-octanoyl-L-lysine. Octanoyl-[acp] + Lipoyl-carrier protein E2 <=> [Lipoyl-carrier protein E2]-N6-octanoyl-L-lysine + Acyl-carrier protein (R12427, EC 2.3.1.181). Catalysed by lipoyl(octanoyl) transferase: lipB (FKG96_00295).
Step 2: [Lipoyl-carrier protein E2]-N6-octanoyl-L-lysine => Enzyme N6-(dihydrolipoyl)lysine. [Lipoyl-carrier protein E2]-N6-octanoyl-L-lysine + [Fe-S] cluster scaffold protein carrying a [4Fe-4S]2+ cluster + 2 S-Adenosyl-L-methionine + 2 Reduced [2Fe-2S] ferredoxin + 8 H+ <=> Enzyme N6-(dihydrolipoyl)lysine + [Fe-S] cluster scaffold protein + 2 Hydrogen sulfide + 4 Fe2+ + 2 L-Methionine + 2 5'-Deoxyadenosine + 2 Oxidized [2Fe-2S] ferredoxin (R12423, EC 2.8.1.8). Catalysed by lipoyl synthase: lipA (FKG96_23880).
Step 3: From the substrate of step 1: Octanoyl-[acp] => [Glycine cleavage system H]-N6-octanoyl-L-lysine. Octanoyl-[acp] + Glycine cleavage system H <=> [Glycine cleavage system H]-N6-octanoyl-L-lysine + Acyl-carrier protein (R12428, EC 2.3.1.181). Catalysed by lipoyl(octanoyl) transferase: lipB.
Step 4: [Glycine cleavage system H]-N6-octanoyl-L-lysine => Dihydrolipoylprotein. [Glycine cleavage system H]-N6-octanoyl-L-lysine + [Fe-S] cluster scaffold protein carrying a [4Fe-4S]2+ cluster + 2 S-Adenosyl-L-methionine + 2 Reduced [2Fe-2S] ferredoxin + 8 H+ <=> Dihydrolipoylprotein + [Fe-S] cluster scaffold protein + 2 Hydrogen sulfide + 4 Fe2+ + 2 L-Methionine + 2 5'-Deoxyadenosine + 2 Oxidized [2Fe-2S] ferredoxin (R12424, EC 2.8.1.8). Catalysed by lipoyl synthase: lipA.

Glycine cleavage system (module M00621, complete in this genome)
Step 1: Glycine + Lipoylprotein <=> [Protein]-S8-aminomethyldihydrolipoyllysine + CO2 (R03425, EC 1.4.4.2). Catalysed by glycine cleavage system P protein (glycine dehydrogenase): gcvP (FKG96_07285).
Step 2: [Protein]-S8-aminomethyldihydrolipoyllysine + Tetrahydrofolate <=> Dihydrolipoylprotein + 5,10-Methylenetetrahydrofolate + Ammonia (R04125, EC 2.1.2.10). Catalysed by glycine cleavage system T protein (aminomethyltransferase): gcvT (FKG96_02780).
Step 3: Dihydrolipoylprotein <=> Lipoylprotein. Dihydrolipoylprotein + NAD+ <=> Lipoylprotein + NADH + H+ (R03815, EC 1.8.1.4). Catalysed by dihydrolipoyl dehydrogenase: lpdA.
Step 4: From the substrate of step 2: Glycine + Tetrahydrofolate => Ammonia + 5,10-Methylenetetrahydrofolate. Glycine + Tetrahydrofolate + NAD+ <=> 5,10-Methylenetetrahydrofolate + Ammonia + CO2 + NADH + H+ (R01221, EC 1.4.1.27). Catalysed by glycine cleavage system P protein (glycine dehydrogenase): gcvP; dihydrolipoyl dehydrogenase: lpdA; glycine cleavage system T protein (aminomethyltransferase): gcvT; glycine cleavage system H protein: gcvH (FKG96_08020).

Further reactions
- 2-Oxoglutarate + Thiamin diphosphate => 3-Carboxy-1-hydroxypropyl-ThPP. 2-Oxoglutarate + Thiamin diphosphate <=> 3-Carboxy-1-hydroxypropyl-ThPP + CO2 (R00621, EC 1.2.4.2). Catalysed by 2-oxoglutarate dehydrogenase E1 component: FKG96_05360.
- 3-Carboxy-1-hydroxypropyl-ThPP + Enzyme N6-(lipoyl)lysine <=> [Dihydrolipoyllysine-residue succinyltransferase] S-succinyldihydrolipoyllysine + Thiamin diphosphate (R03316, EC 1.2.4.2). Catalysed by 2-oxoglutarate dehydrogenase E1 component: FKG96_05360.
- [Dihydrolipoyllysine-residue succinyltransferase] S-glutaryldihydrolipoyllysine => Enzyme N6-(dihydrolipoyl)lysine + Glutaryl-CoA. Glutaryl-CoA + Enzyme N6-(dihydrolipoyl)lysine <=> CoA + [Dihydrolipoyllysine-residue succinyltransferase] S-glutaryldihydrolipoyllysine (R02571, EC 2.3.1.61). Catalysed by 2-oxoglutarate dehydrogenase E2 component (dihydrolipoamide succinyltransferase): odhB (FKG96_05365), FKG96_09740.
- [Dihydrolipoyllysine-residue succinyltransferase] S-succinyldihydrolipoyllysine => Succinyl-CoA + Enzyme N6-(dihydrolipoyl)lysine. Succinyl-CoA + Enzyme N6-(dihydrolipoyl)lysine <=> CoA + [Dihydrolipoyllysine-residue succinyltransferase] S-succinyldihydrolipoyllysine (R02570, EC 2.3.1.61). Catalysed by 2-oxoglutarate dehydrogenase E2 component (dihydrolipoamide succinyltransferase): odhB, FKG96_09740.

Modules complete in this genome
- Glycine cleavage system (M00621)
- Pyruvate oxidation, pyruvate => acetyl-CoA (M00307)
- Lipoic acid biosynthesis, plants and bacteria, octanoyl-ACP => dihydrolipoyl-E2/H (M00881)
